A KEGG organism pathway
Organism: Gordonia hongkongensis (Prokaryotes > Bacteria > Actinomycetota > Gordonia)
Genes are placed on KEGG's reference pathway by orthology. The organism may not use every step.

[Genes]
- MVF96_11135: CoA transferase [K01796; EC 5.1.99.4]
- MVF96_18480: CoA transferase [K01796; EC 5.1.99.4]
- MVF96_20690: CoA transferase [K01796; EC 5.1.99.4]
- MVF96_04775: acyl-CoA dehydrogenase family protein [K00232; EC 1.3.3.6]
- MVF96_07380: acyl--CoA ligase [K01897; EC 6.2.1.3]
- MVF96_09700: long-chain fatty acid--CoA ligase [K01897; EC 6.2.1.3]
- MVF96_15070: AMP-dependent synthetase/ligase [K01897; EC 6.2.1.3]
- nudC (MVF96_17375): NAD(+) diphosphatase [K03426; EC 3.6.1.22]
- MVF96_21595: FAD-binding oxidoreductase [K00803; EC 2.5.1.26]
- MVF96_20000: NADP-dependent isocitrate dehydrogenase [K00031; EC 1.1.1.42]
- MVF96_14245: hydroxymethylglutaryl-CoA lyase [K01640; EC 4.1.3.4]
- MVF96_22720: catalase [K03781; EC 1.11.1.6]
- MVF96_03170: superoxide dismutase family protein [K04565; EC 1.15.1.1]
- MVF96_01300: superoxide dismutase [K04564; EC 1.15.1.1]

Name of this pathway: Peroxisome - Gordonia hongkongensis
KEGG pathway ghn04146
Class: Cellular Processes > Transport and catabolism
